EMBL GEMs Paraburkholderia rhizoxinica HKI 454, a genome-scale metabolic model of Paraburkholderia rhizoxinica HKI 454: subsystems with one or two reactions
The model file names no subsystems; reactions are grouped by the subsystem or pathway that their identifiers have in BiGG, VMH, KEGG or MetaCyc, so a group may be only a fragment of its pathway.

Benzoate degradation
1. 3-oxoadipyl-CoA thiolase, EC 2.3.1.174
   CoA + 3-Oxoadipyl-CoA -> Acetyl-CoA + Succinyl-CoA  (cytosol)
   Genes: WP_013434937.1 or WP_013435122.1

Aminosugars metabolism
1. Phosphoacetylglucosamine mutase, EC 5.4.2.3
   N-Acetyl-D-glucosamine 6-phosphate <-> N-Acetyl-D-glucosamine 1-phosphate  (cytosol)

Pyruvate Met
1. Acylphosphatase (2), EC 3.6.1.7
   Acetyl phosphate + H2O -> Acetate + H+ + Phosphate  (cytosol)
   Genes: WP_041754929.1

Purine synthesis
1. Adenosine kinase
   Adenosine + GTP -> AMP + GDP + H+  (cytosol)
   Genes: WP_013434118.1
2. Adenosine kinase
   Adenosine + DGTP -> AMP + DGDP + H+  (cytosol)
   Genes: WP_013434118.1

Coenzymes and prosthetic groups
1. 4 amino 5 hydroxymethyl 2 methylpyrimidine synthetase
   5-amino-1-(5-phospho-D-ribosyl)imidazole + H2O -> 4-Amino-5-hydroxymethyl-2-methylpyrimidine + Glycolaldehyde + 0.5 O2 + Phosphate  (cytosol)

Purine metabolism (De novo)
1. Phosphoribosylaminoimidazole carboxylase  ATP dependent
   5-amino-1-(5-phospho-D-ribosyl)imidazole + ATP + CO2 + H2O -> 5-amino-1-(5-phospho-D-ribosyl)imidazole-4-carboxylate + ADP + 2 H+ + Phosphate  (cytosol)
   Genes: WP_013436161.1 and WP_041753808.1

TCA cycle
1. Pyruvate dehydrogenase (dihydrolipoamide dehydrogenase) reversible, EC 1.8.1.4
   NAD+ + Dihydrolipoamide -> H+ + NADH + Lipoamide  (cytosol)
   Genes: WP_013435209.1
2. Oxoglutarate dehydrogenase (lipoamide), EC 1.2.4.2
   2-Oxoglutarate + H+ + Lipoamide <-> CO2 + S Succinyldihydrolipoamide  (cytosol)

Sulfur metabolism
1. Adenosine 5'-phosphosulfate reductase;, EC 1.8.4.10
   Adenosine 5'-phosphosulfate + Reduced thioredoxin -> AMP + 2 H+ + Sulfite + Oxidized thioredoxin  (cytosol)
   Genes: WP_013434343.1
2. Thiosulfate Reductase, EC 2.8.1.3
   2 Reduced glutathione + Thiosulfate <-> Oxidized glutathione + Hydrogen sulfide + Sulfite  (cytosol)

ATP-driven transport
1. L-arginine transport via ABC system, EC 3.6.3.21
   ATP [cytosol] + H2O [cytosol] + L-Arginine [extracellular space] -> ADP [cytosol] + L-Arginine [cytosol] + H+ [cytosol] + Phosphate [cytosol]
   Genes: WP_013428348.1 and WP_013436039.1 and WP_013436041.1 and WP_041753372.1
2. L-lysine transport via ABC system, EC 3.6.3.21
   ATP [cytosol] + H2O [cytosol] + L-Lysine [extracellular space] -> ADP [cytosol] + H+ [cytosol] + L-Lysine [cytosol] + Phosphate [cytosol]
   Genes: WP_013428348.1 and WP_013436039.1 and WP_013436041.1 and WP_041753372.1

Alternate Carbon and Nitrogen source, Amines and Polyamines Metabolism
1. Betaine-aldehyde dehydrogenase, EC 1.2.1.8
   Betaine aldehyde + H2O + NADP+ -> Glycine betaine + 2 H+ + NADPH  (cytosol)
2. CHOLINE-SULFATASE-RXN, EC 3.1.6.6
   H2O + Choline sulfate -> Choline + H+ + Sulfate  (cytosol)

Butanoate metabolism
1. R R  butanediol dehydrogenase, EC 1.1.1.4
   NAD+ + R R 2 3 Butanediol <-> H+ + NADH + R Acetoin  (cytosol)
   Genes: WP_041753713.1
2. HCO3 equilibration reaction, EC 4.2.1.1
   CO2 + H2O <-> H+ + Bicarbonate  (cytosol)
   Genes: WP_049786425.1 (can also be spontaneous)

Aromatic Compounds Degradation, Toluene Pathway
1. Catechol 2 3 dioxygenase, EC 1.13.11.2
   O2 + Catechol -> 2-Hydroxymuconate semialdehyde  (cytosol)
2. 2 hydroxymuconic semi aldehyde, EC 3.7.1.9
   H2O + 2-Hydroxymuconate semialdehyde -> Formate + 2 H+ + 2-Oxopent-4-enoate  (cytosol)
   Genes: WP_013429024.1

Other Amino Acid Metabolism
1. Choline dehydrogenase, EC 1.1.1.1
   Choline + NAD+ -> Betaine aldehyde + H+ + NADH  (cytosol)
   Genes: WP_013433840.1

Transport, ABC system
1. Choline sulfate ABC transporter
   ATP [cytosol] + H2O [cytosol] + Choline sulfate [periplasm] -> ADP [cytosol] + H+ [cytosol] + Phosphate [cytosol] + Choline sulfate [cytosol]
   Genes: (WP_013428878.1 and WP_013428879.1 and WP_013428880.1) or (WP_013428878.1 and WP_013428880.1 and WP_041754882.1)

Pyrimidine metabolism
1. DCTP deaminase, EC 3.5.4.13
   CTP + H+ + H2O -> Ammonium + UTP  (cytosol)
   Genes: WP_013434378.1

Secondary transporters
1. 2-dehydro-3-deoxy-D-gluconate transport via proton symport, reversible
   2-Dehydro-3-deoxy-D-gluconate [extracellular space] + H+ [extracellular space] <-> 2-Dehydro-3-deoxy-D-gluconate [cytosol] + H+ [cytosol]

Purine metabolism
1. Deoxyguanosine kinase, EC 2.7.1.113, 2.7.1.145, 2.7.1.74
   ATP + Deoxyguanosine -> ADP + DGMP + H+  (cytosol)
   Genes: WP_041753040.1

Folate biosynthesis
1. Dihydroneopterin aldolase
   Dihydroneopterin -> Glycolaldehyde + 2 Amino 4 hydroxy 6 hydroxymethyl 7 8 dihydropteridine  (cytosol)
2. Dihydropteroate synthase
   4-Aminobenzoate + 2 Amino 4 hydroxy 6 hydroxymethyl 7 8 dihydropteridine -> Dihydropteroate + H2O  (cytosol)
   Genes: WP_041753192.1

Riboflavin metabolism
1. GTP cyclohydrolase II
   GTP + 3 H2O -> Formate + 2 H+ + Diphosphate + 2 5 Diamino 6 hydroxy 4 5 phosphoribosylamino pyrimidine  (cytosol)
   Genes: WP_041753720.1 or WP_041753768.1
2. Diaminohydroxyphosphoribosylaminopyrimidine deaminase
   H+ + H2O + 2 5 Diamino 6 hydroxy 4 5 phosphoribosylamino pyrimidine -> 5-Amino-6-(5'-phosphoribosylamino)uracil + Ammonium  (cytosol)
   Genes: WP_013436047.1

Nucleotides and nucleic acids
1. Deoxyinosine kinase
   ATP + Deoxyinosine -> ADP + DIMP  (cytosol)
   Genes: WP_041753040.1

Fatty Acid Metabolism
1. Fatty acid oxidation (n-C16:0)
   ATP + 8 CoA + 7 FAD + 7 H2O + Hexadecanoate (n-C16:0) + 7 NAD+ -> 8 Acetyl-CoA + AMP + 7 FADH2 + 7 H+ + 7 NADH + Diphosphate  (cytosol)
2. FAS200
   3 H+ + Malonyl-CoA + 2 NADPH + Octadecanoate (n-C18:0) -> CO2 + CoA + H2O + 2 NADP+ + Arachidic acid  (cytosol)

Fatty acid synthesis
1. Fatty acid biosynthesis (n-C20:0)
   3 H+ + Malonyl-[acyl-carrier protein] + 2 NADPH + Octadecanoyl-ACP (n-C18:0ACP) -> Acyl carrier protein + CO2 + H2O + 2 NADP+ + Eicosanoyl-ACP (n-C20:0)  (cytosol)

Fructose and mannose metabolism
1. D Fructose 1 phosphate D glyceraldehyde 3 phosphate lyase, EC 4.1.2.13
   D-Fructose 1-phosphate <-> Dihydroxyacetone phosphate + D-Glyceraldehyde  (cytosol)
   Genes: WP_013436164.1

Methane metabolism
1. Formate dehydrogenase, EC 1.2.1.2
   Formate + NAD+ -> CO2 + NADH  (cytosol)
   Genes: (WP_049786399.1 and WP_083813471.1) or (WP_013434444.1 and WP_041753121.1 and WP_041753123.1 and WP_041754078.1)

Energy Metabolism
1. Quinon:iron(III) oxidoreductase
   2 Fe3+ [extracellular space] + Ubiquinol [cytosol] -> 2 Fe2+ [extracellular space] + 2 H+ [extracellular space] + Ubiquinone [cytosol]
2. NADH dehydrogenase
   3 H+ [cytosol] + NADH [cytosol] + Ubiquinone [cytosol] -> NAD+ [cytosol] + 2 H+ [extracellular space] + Ubiquinol [cytosol]
   Genes: WP_013435903.1

Central Metabolism
1. Glycerol-3-phosphate dehydrogenase (FAD), EC 1.1.99.5
   FAD + Glycerol 3-phosphate -> Dihydroxyacetone phosphate + FADH2  (cytosol)
   Genes: WP_013433836.1 or WP_041754475.1
2. 3-oxoacid CoA-transferase (Succinyl-CoA: acetoacetate), EC 2.8.3.5
   Acetoacetate + Succinyl-CoA -> Acetoacetyl-CoA + Succinate  (cytosol)
   Genes: WP_013434970.1 or (WP_013434970.1 and WP_041753355.1)

Nitrogen metabolism
1. GLYCL 2, EC 2.1.2.10
   CO2 + 5,10-Methylenetetrahydrofolate + NADH + Ammonium -> Glycine + NAD+ + 5,6,7,8-Tetrahydrofolate  (cytosol)
   Genes: WP_041753964.1

Glyoxylate and dicarboxylate metabolism
1. Glycolate oxidase, EC 1.1.3.15
   Glycolate + O2 -> Glyoxylate + Hydrogen peroxide  (cytosol)
   Genes: WP_013434185.1 and WP_013434186.1 and WP_013434187.1

Calvin cycle/Pentose phosphate pathway
1. Glyoxalase I; Ni-dependent, EC 4.4.1.5
   (R)-S-Lactoylglutathione <-> Reduced glutathione + Methylglyoxal  (cytosol)
   Genes: WP_041754482.1

Glutathione metabolism
1. Glutathione peridoxase, EC 1.11.1.9
   2 Reduced glutathione + Hydrogen peroxide -> Oxidized glutathione + 2 H2O  (cytosol)
   Genes: WP_041753471.1
2. Glutathione hydralase (periplasmic), EC 3.4.19, 3.4.19.13
   Reduced glutathione + H2O -> Cys-Gly + L-Glutamate  (cytosol)

Putative Transporters
1. 3-hydroxycinnamic acid transport via proton symport, reversible
   3-hydroxycinnamic acid [extracellular space] + H+ [extracellular space] <-> 3-hydroxycinnamic acid [cytosol] + H+ [cytosol]

Terpenoid backbone biosynthesis
1. Hydroxymethylglutaryl-CoA lyase, EC 4.1.3.4
   Hydroxymethylglutaryl CoA -> Acetoacetate + Acetyl-CoA  (cytosol)
   Genes: WP_013428915.1

Anaplerotic Pathway
1. Lactate dehydrogenase
   Menaquinol 8 + 2 Pyruvate + Dihydrolipoyl carrier protein LarG <-> 2 D-Lactate + Menaquinone 8 + Lipoyl carrier protein LarG  (cytosol)

Glycine, serine and threonine metabolism
1. Dihydrolipoamide dehydrogenase
   NAD+ + Dihydrolipoyl carrier protein LarG -> H+ + NADH + Lipoyl carrier protein LarG  (cytosol)
2. SER AL, EC 4.3.1.19
   L-Serine -> H+ + Pyruvate + Ammonia  (cytosol)
   Genes: WP_041753856.1

Nucleotide Metabolism
1. 5-Methylcytosine aminohydrolase, EC 3.5.4.1
   H+ + H2O + 5-Methylcytosine <-> Ammonium + Thymine  (cytosol)
   Genes: WP_013435606.1

Polyprenyl Metabolism
1. 2C-methyl-D-erythritol 2,4 cyclodiphosphate dehydratase
   2-C-methyl-D-erythritol 2,4-cyclodiphosphate + H+ -> 1-hydroxy-2-methyl-2-(E)-butenyl 4-diphosphate + H2O  (cytosol)
   Genes: WP_013435100.1

Propanoate metabolism
1. (S)-Methylmalonate semialdehyde:NAD+ oxidoreductase (CoA-propanoylating), EC 1.2.1.27
   CoA + NAD+ + (S)-Methylmalonate semialdehyde -> CO2 + NADH + Propanoyl-CoA  (cytosol)
   Genes: WP_013435612.1
2. Propionyl-CoA carboxylase, EC 6.4.1.3
   ATP + Bicarbonate + Propanoyl-CoA -> ADP + H+ + (S)-Methylmalonyl-CoA + Phosphate  (cytosol)

NAD Metabolism
1. Nicotinate-mononucleotide adenylyltransferase, EC 6.3.5.1
   ATP + Deamino-NAD+ + L-Glutamine + H2O -> AMP + L-Glutamate + H+ + NAD+ + Diphosphate  (cytosol)
   Genes: WP_013434164.1 or WP_013434390.1
2. Nicotinamide ribonucleotide phosphohydrolase, EC 3.1.3.5
   H2O + NMN -> Phosphate + N Ribosylnicotinamide C11H15N2O5  (cytosol)

Other
1. Ammomnium proton dissociation
   H+ + Ammonia <-> Ammonium  (cytosol)
   Genes: none (spontaneous)

Biomass and maintenance functions
1. Nucleoside-triphosphatase (ATP), EC 3.6.4.9
   ATP + H2O -> ADP + H+ + Phosphate  (cytosol)
   Genes: WP_013434203.1 or WP_013434496.1 or WP_013434611.1 or WP_041753683.1
2. ATP maintenance requirement, EC 3.6.1.15, 3.6.1.3, 3.6.1.5
   ATP + H2O -> ADP + H+ + Phosphate  (cytosol)
   Genes: none (spontaneous)

ORN transport
1. Ornithine transport via ABC system, EC 3.6.3.21
   ATP [cytosol] + H2O [cytosol] + Ornithine [extracellular space] -> ADP [cytosol] + H+ [cytosol] + Ornithine [cytosol] + Phosphate [cytosol]
   Genes: WP_013428348.1 and WP_013436039.1 and WP_013436041.1 and WP_041753372.1

Amino Acid Metabolism
1. Ornithine transacetylase, EC 2.3.1.35
   N2-Acetyl-L-ornithine + L-Glutamate <-> N-Acetyl-L-glutamate + Ornithine  (cytosol)
   Genes: WP_013434085.1 or WP_049786330.1

Gluconeogenesis
1. Pyruvate dehydrogenase (lipoamide), EC 1.2.4.1
   H+ + Pyruvate + Lipoamide -> CO2 + S-Acetyldihydrolipoamide  (cytosol)
   Genes: WP_013435732.1
2. Pyruvate dehydrogenase (dihydrolipoamide) reversible, EC 2.3.1.12
   CoA + S-Acetyldihydrolipoamide <-> Acetyl-CoA + Dihydrolipoamide  (cytosol)
   Genes: WP_041754354.1

Vitamin B6 metabolism
1. Pyridoxine oxidase, EC 1.4.3.5
   O2 + Pyridoxine -> Hydrogen peroxide + Pyridoxal  (cytosol)
   Genes: WP_013435420.1 or WP_041754110.1

Pyridoxine Metabolism
1. Pyridoxal oxidase, EC 1.4.3.5
   2 Hydrogen peroxide + Pyridoxamine -> 2 H2O + Ammonium + 0.5 O2 + Pyridoxal  (cytosol)
   Genes: WP_041754110.1

Oxidoreduction of electron transfer metabolites
1. Succinyl-coA reductase (NADPH), EC 1.2.1.76
   H+ + NADPH + Succinyl-CoA <-> CoA + NADP+ + Succinic semialdehyde  (cytosol)
   Genes: WP_013434893.1

Cofactor and Prosthetic Group Metabolism
1. Hydrogen peroxide reductase (thioredoxin), EC 1.11.1.16
   Hydrogen peroxide + Reduced thioredoxin -> 2 H2O + Oxidized thioredoxin  (cytosol)
   Genes: WP_013435081.1 and WP_013435147.1

Nucleotide interconversion
1. TMDSf, EC 2.1.1.45
   DUMP + Reduced FMN + 5,10-Methylenetetrahydrofolate -> DTMP + FMN + 5,6,7,8-Tetrahydrofolate  (cytosol)

Tryptophan metabolism
1. Tryptophan transaminase, EC 2.6.1.27
   2-Oxoglutarate + L-Tryptophan <-> L-Glutamate + Indolepyruvate  (cytosol)
   Genes: WP_013428434.1